MapMan bin: Photosynthesis > photophosphorylation > photosystem II > PS-II complex > oxygen-evolving center (OEC) extrinsic components
Species: Setaria italica
Database: MapMan bin assignment (PLAZA 5.0)
Identifier: 1.1.1.2.2
Parent bin: Photosynthesis > photophosphorylation > photosystem II > PS-II complex
Child terms with annotated genes: Photosynthesis > photophosphorylation > photosystem II > PS-II complex > oxygen-evolving center (OEC) extrinsic components > component OEC33/PsbO (1); Photosynthesis > photophosphorylation > photosystem II > PS-II complex > oxygen-evolving center (OEC) extrinsic components > component OEC23/PsbP (1); Photosynthesis > photophosphorylation > photosystem II > PS-II complex > oxygen-evolving center (OEC) extrinsic components > component OEC16/PsbQ (1)

Photosynthesis > photophosphorylation > photosystem II > PS-II complex > oxygen-evolving center (OEC) extrinsic components > component OEC33/PsbO (1):
Seita.5G172700

Photosynthesis > photophosphorylation > photosystem II > PS-II complex > oxygen-evolving center (OEC) extrinsic components > component OEC23/PsbP (1):
- Seita.4G207000

Photosynthesis > photophosphorylation > photosystem II > PS-II complex > oxygen-evolving center (OEC) extrinsic components > component OEC16/PsbQ (1):
- Seita.2G343000
